Organism: Maliibacterium massiliense Marseille-P3954, genome GCF_900604345.1 (Clostridia); 3 of 11 orthologous groups of one pathway present.

- Gdh, Glucose 1-dehydrogenase (COG1063; EC 1.1.1.47): ED704_RS07430 (WP_162990804.1, 168 aa), ED704_RS10420 (WP_122013340.1, 345 aa)
- GntF, Gluconate kinase (COG1070; EC 2.7.1.12): ED704_RS00680 (WP_122011675.1, 512 aa), ED704_RS01460 (WP_122011798.1, 321 aa), ED704_RS05560 (WP_162990757.1, 501 aa), ED704_RS07675 (WP_122012880.1, 488 aa), ED704_RS08000 (WP_122012938.1, 473 aa)
- GarK, Glycerate 2-kinase (COG1929; EC 2.7.1.165): ED704_RS02140 (WP_122011920.1, 380 aa)
Not found in this genome: Gld (COG2303), Gnl (COG3386), GntK (COG3265), Gad (COG4948), CutA (COG1529), CutB (COG1319), CutC (COG2080), GckA (COG2379)

Pathway or system: Non-phosphorylated Entner-Doudoroff pathway.
